# Monobactam biosynthesis - Microbispora hainanensis
KEGG pathway mhai00261
Organism: Microbispora hainanensis (Prokaryotes > Bacteria > Actinomycetota > Microbispora)
Derived from the reference map by orthology, which does not show that the pathway is active here.
Class: Metabolism > Biosynthesis of other secondary metabolites

[Reactions]
L-4-Hydroxyphenylglycine + L-Arginine + L-Serine => Nocardicin G. 5 ATP + 3 L-4-Hydroxyphenylglycine + L-Arginine + L-Serine + H2O <=> 5 AMP + 5 Diphosphate + Nocardicin G + L-4-Hydroxyphenylglycyl-L-arginine (R10880). Catalysed by MbtH protein: OHB01_33145.
L-Aspartate => 4-Phospho-L-aspartate. ATP + L-Aspartate <=> ADP + 4-Phospho-L-aspartate (R00480, EC 2.7.2.4). Catalysed by aspartate kinase: OHB01_09545.
Sulfate => Adenylyl sulfate. ATP + Sulfate <=> Diphosphate + Adenylyl sulfate (R00529, EC 2.7.7.4). Catalysed by sulfate adenylyltransferase subunit 1: cysN (OHB01_05355); sulfate adenylyltransferase subunit 2: cysD (OHB01_05360).
Pyruvate + L-Aspartate 4-semialdehyde => (2S,4S)-4-Hydroxy-2,3,4,5-tetrahydrodipicolinate. L-Aspartate 4-semialdehyde + Pyruvate <=> (2S,4S)-4-Hydroxy-2,3,4,5-tetrahydrodipicolinate + H2O (R10147, EC 4.3.3.7). Catalysed by 4-hydroxy-tetrahydrodipicolinate synthase: OHB01_18655, OHB01_21395, dapA (OHB01_21475).
(2S,4S)-4-Hydroxy-2,3,4,5-tetrahydrodipicolinate => 2,3,4,5-Tetrahydrodipicolinate. 2,3,4,5-Tetrahydrodipicolinate + NAD+ + H2O <=> (2S,4S)-4-Hydroxy-2,3,4,5-tetrahydrodipicolinate + NADH + H+ (R04198, EC 1.17.1.8). Catalysed by 4-hydroxy-tetrahydrodipicolinate reductase: dapB (OHB01_21320).
(2S,4S)-4-Hydroxy-2,3,4,5-tetrahydrodipicolinate => 2,3,4,5-Tetrahydrodipicolinate. 2,3,4,5-Tetrahydrodipicolinate + NADP+ + H2O <=> (2S,4S)-4-Hydroxy-2,3,4,5-tetrahydrodipicolinate + NADPH + H+ (R04199, EC 1.17.1.8). Catalysed by 4-hydroxy-tetrahydrodipicolinate reductase: dapB.
(S)-4-Hydroxymandelate => 4-Hydroxyphenylglyoxylate. (S)-4-Hydroxymandelate + Oxygen <=> 4-Hydroxyphenylglyoxylate + Hydrogen peroxide (R06633, EC 1.1.3.46). Catalysed by 4-hydroxymandelate oxidase: OHB01_12360.

[Other genes on the map]
OHB01_09540: aspartate-semialdehyde dehydrogenase [K00133; EC 1.2.1.11]
